One subsystem of EMBL GEMs Prevotella stercorea DSM 18206, a genome-scale metabolic model of Prevotella stercorea DSM 18206: 21 reactions and 13 genes.
The model file names no subsystems; reactions are grouped by the subsystem or pathway that their identifiers have in BiGG, VMH, KEGG or MetaCyc, so a group may be only a fragment of its pathway.

- L-alanine-L-glutamate + H2O => L-Alanine + L-Glutamate in the cytosol. L-alanyl-gamma-L-glutamate peptidase (EC 3.4.13.18), encoded by HMPREF0673_RS04710 or HMPREF0673_RS10445.
- H2O + Two disacharide linked murein units, pentapeptide crosslinked tetrapeptide (A2pm->D-ala) (middle of chain) => Two linked disacharide pentapeptide and tetrapeptide murein units (uncrosslinked, middle of chain) in the periplasm. Murein D,D-endopeptidase (murein5px4p) (periplasm), encoded by dacB.
- H2O + Three disacharide linked murein units (tetrapeptide crosslinked tetrapeptide (A2pm->D-ala) & tetrapeptide corsslinked tetrapeptide (A2pm->D-ala)) (middle of chain) => Three disacharide linked murein units (tetrapeptide crosslinked tetrapeptide (A2pm->D-ala), one uncrosslinked tetrapaptide) (middle of chain) in the periplasm. Murein D,D-endopeptidase (murein4px4px4p) (periplasm), encoded by dacB.
- Three disacharide linked murein units (tetrapeptide crosslinked tetrapeptide (A2pm->D-ala), one uncrosslinked tetrapaptide) (middle of chain) => N-Acetyl-D-glucosamine(anhydrous)N-Acetylmuramyl-tetrapeptide + Two disacharide linked murein units, tetrapeptide corsslinked tetrapeptide (A2pm->D-ala) (middle of chain) in the periplasm. Murein lytic transglycosylase (murein4px4p4p) (periplasm), encoded by HMPREF0673_RS04250 or HMPREF0673_RS12545.
- N-Acetyl-D-glucosamine(anhydrous)N-Acetylmuramyl-tetrapeptide + H2O => L-alanine-D-glutamate-meso-2,6-diaminoheptanedioate-D-alanine + N-Acetyl-D-glucosamine(anhydrous)N-Acetylmuramic acid in the periplasm. N-Acetyl-D-glucosamine(anhydrous)N-Acetylmuramyl-tetrapeptide amidase (periplasm), encoded by HMPREF0673_RS03565.
- N-Acetyl-D-glucosamine(anhydrous)N-Acetylmuramic acid [periplasm] + H+ [periplasm] => N-Acetyl-D-glucosamine(anhydrous)N-Acetylmuramic acid [cytosol] + H+ [cytosol]. GlcNAc-anhMurNAc transport in via proton symport (periplasm), encoded by HMPREF0673_RS01490 or HMPREF0673_RS00900.
- N-Acetyl-D-glucosamine(anhydrous)N-Acetylmuramic acid + H2O => N-Acetyl-D-glucosamine + 1,6-anhydrous-N-Acetylmuramate in the cytosol. N-Acetyl-D-glucosamine(anhydrous)N-Acetylmuramyl beta -1,4-N-acetylglucosaminidase, no gene assigned.
- N-Acetyl-D-glucosamine + ATP => N-Acetyl-D-glucosamine 6-phosphate + ADP + H+ in the cytosol. N-acetylglucosamine kinase (EC 2.7.1.59), no gene assigned.
- 1,6-anhydrous-N-Acetylmuramate + ATP + H2O => N-acetylmuramate 6-phosphate + ADP + H+ in the cytosol. 1,6-anhydrous-N-Acetylmuramate kinase, no gene assigned.
- N-Acetyl-D-glucosamine(anhydrous)N-Acetylmuramyl-tetrapeptide [periplasm] + H+ [periplasm] => N-Acetyl-D-glucosamine(anhydrous)N-Acetylmuramyl-tetrapeptide [cytosol] + H+ [cytosol]. GlcNAc-anhMurNAc tetrapeptide transport in via proton symport (periplasm), encoded by HMPREF0673_RS01490 or HMPREF0673_RS00900.
- N-Acetyl-D-glucosamine(anhydrous)N-Acetylmuramyl-tetrapeptide + H2O => L-alanine-D-glutamate-meso-2,6-diaminoheptanedioate-D-alanine + N-Acetyl-D-glucosamine(anhydrous)N-Acetylmuramic acid in the cytosol. N-Acetyl-D-glucosamine(anhydrous)N-Acetylmuramyl-tetrapeptide amidase, encoded by HMPREF0673_RS03565.
- L-alanine-D-glutamate-meso-2,6-diaminoheptanedioate-D-alanine + H2O => L-alanine-D-glutamate-meso-2,6-diaminoheptanedioate + D-Alanine in the cytosol. Tetrapeptide L,D-carboxypeptidase, no gene assigned.
- L-alanine-D-glutamate-meso-2,6-diaminoheptanedioate + ATP + UDP-N-acetylmuramate => ADP + H+ + Phosphate + UDP-N-acetylmuramoyl-L-alanyl-D-gamma-glutamyl-meso-2,6-diaminopimelate in the cytosol. UDP-N-acetylmuramate:L-alanyl-gamma-D-glutamyl-meso-diaminopimelate ligase, no gene assigned.
- H2O + Two disacharide linked murein units, tetrapeptide corsslinked tetrapeptide (A2pm->D-ala) (middle of chain) => Two linked disacharide tetrapeptide murein units (uncrosslinked, middle of chain) in the periplasm. Murein D,D-endopeptidase (murein4px4p) (periplasm), encoded by dacB.
- Two linked disacharide tetrapeptide murein units (uncrosslinked, middle of chain) => 2 N-Acetyl-D-glucosamine(anhydrous)N-Acetylmuramyl-tetrapeptide in the periplasm. Murein lytic transglycosylase (murein4p4p) (periplasm), encoded by HMPREF0673_RS04250 or HMPREF0673_RS12545.
- H2O + Two disacharide linked murein units, pentapeptide corsslinked tripeptide (A2pm->A2pm) (middle of chain) => Two linked disacharide pentapeptide and tripeptide murein units (uncrosslinked, middle of chain) in the periplasm. Murein L,D-endopeptidase (murein5px3p) (periplasm), encoded by HMPREF0673_RS04995 or HMPREF0673_RS00195 or sppA or HMPREF0673_RS03320 or HMPREF0673_RS13185.
- Two linked disacharide tetrapeptide and tripeptide murein units (uncrosslinked, middle of chain) => N-Acetyl-D-glucosamine(anhydrous)N-Acetylmuramyl-tripeptide + N-Acetyl-D-glucosamine(anhydrous)N-Acetylmuramyl-tetrapeptide in the periplasm. Murein lytic transglycosylase (murein4p3p) (periplasm), encoded by HMPREF0673_RS04250 or HMPREF0673_RS12545.
- N-Acetyl-D-glucosamine(anhydrous)N-Acetylmuramyl-tripeptide + H2O => L-alanine-D-glutamate-meso-2,6-diaminoheptanedioate + N-Acetyl-D-glucosamine(anhydrous)N-Acetylmuramic acid in the periplasm. N-Acetyl-D-glucosamine(anhydrous)N-Acetylmuramyl-tripeptide amidase (periplasm), encoded by HMPREF0673_RS03565.
- N-Acetyl-D-glucosamine(anhydrous)N-Acetylmuramyl-tripeptide [periplasm] + H+ [periplasm] => N-Acetyl-D-glucosamine(anhydrous)N-Acetylmuramyl-tripeptide [cytosol] + H+ [cytosol]. GlcNAc-anhMurNAc tripeptide transport in via proton symport (periplasm), encoded by HMPREF0673_RS01490 or HMPREF0673_RS00900.
- N-Acetyl-D-glucosamine(anhydrous)N-Acetylmuramyl-tripeptide + H2O => L-alanine-D-glutamate-meso-2,6-diaminoheptanedioate + N-Acetyl-D-glucosamine(anhydrous)N-Acetylmuramic acid in the cytosol. N-Acetyl-D-glucosamine(anhydrous)N-Acetylmuramyl-tripeptide amidase, encoded by HMPREF0673_RS03565.
- Two linked disacharide tripeptide murein units (uncrosslinked, middle of chain) => 2 N-Acetyl-D-glucosamine(anhydrous)N-Acetylmuramyl-tripeptide in the periplasm. Murein lytic transglycosylase (murein3p3p) (periplasm), encoded by HMPREF0673_RS04250 or HMPREF0673_RS12545.

Subsystem: Murein Recycling